Gluconeogenesis in Mucilaginibacter gracilis

Class: Carbohydrate biosynthesis. Proteins placed by automatic annotation (unreviewed entries).

Member: pyruvate, water dikinase (EC 2.7.9.2). Genes: BDD43_3945 (A0A495J4U7)
  pyruvate + ATP + H2O = phosphoenolpyruvate + AMP + phosphate + 2 H(+) [RHEA:11364]
Member: glucose-6-phosphate isomerase (EC 5.3.1.9). Genes: pgi (BDD43_1559, A0A495IY41)
  alpha-D-glucose 6-phosphate = beta-D-fructose 6-phosphate [RHEA:11816]
Member: triose-phosphate isomerase (EC 5.3.1.1). Genes: tpiA (BDD43_3275, A0A495J400)
  D-glyceraldehyde 3-phosphate = dihydroxyacetone phosphate [RHEA:18585]
Member: phosphoenolpyruvate carboxykinase (ATP) (EC 4.1.1.49). Genes: pckA (BDD43_1189, A0A495IWB6)
  oxaloacetate + ATP = phosphoenolpyruvate + ADP + CO2 [RHEA:18617]
